LPS lipid A biosynthesis in Vreelandella songnenensis

Class: Bacterial outer membrane biogenesis. Proteins placed by automatic annotation (unreviewed entries).

Member: glucosamine-1-phosphate N-acetyltransferase (EC 2.3.1.157); UDP-N-acetylglucosamine diphosphorylase (EC 2.7.7.23). Genes: glmU (B0H98_10487, A0A2T0V3N4)
  alpha-D-glucosamine 1-phosphate + acetyl-CoA = N-acetyl-alpha-D-glucosamine 1-phosphate + CoA + H(+) [RHEA:13725]
  N-acetyl-alpha-D-glucosamine 1-phosphate + UTP + H(+) = UDP-N-acetyl-alpha-D-glucosamine + diphosphate [RHEA:13509]
Member: UDP-3-O-(3-hydroxymyristoyl)glucosamine N-acyltransferase (EC 2.3.1.191). Genes: lpxD (B0H98_10965, A0A2T0UYR8)
  a UDP-3-O-[(3R)-3-hydroxyacyl]-alpha-D-glucosamine + a (3R)-hydroxyacyl-[ACP] = a UDP-2-N,3-O-bis[(3R)-3-hydroxyacyl]-alpha-D-glucosamine + holo-[ACP] + H(+) [RHEA:53836]
Member: lipid-A-disaccharide synthase (EC 2.4.1.182). Genes: lpxB (B0H98_10962, A0A2T0UYZ4)
  a lipid X + a UDP-2-N,3-O-bis[(3R)-3-hydroxyacyl]-alpha-D-glucosamine = a lipid A disaccharide + UDP + H(+) [RHEA:67828]
